Organism: Erythrobacter sanguineus. Proteins placed by automatic annotation (unreviewed entries).

Sub-pathway: L-threonine from L-aspartate
Step 1 of 5: aspartate kinase (EC 2.7.2.4). Genes: SAMN02745193_00507 (A0A1M7RWI5)
  L-aspartate + ATP = 4-phospho-L-aspartate + ADP [RHEA:23776]
Step 2 of 5: aspartate-semialdehyde dehydrogenase (EC 1.2.1.11). Genes: asd (SAMN02745193_01755, A0A1M7SI31)
  L-aspartate 4-semialdehyde + phosphate + NADP(+) = 4-phospho-L-aspartate + NADPH + H(+) [RHEA:24284]
Step 4 of 5: homoserine kinase (EC 2.7.1.39). Genes: thrB (SAMN02745193_01501, A0A1M7SDC0)
  L-homoserine + ATP = O-phospho-L-homoserine + ADP + H(+) [RHEA:13985]
Step 5 of 5: threonine synthase (EC 4.2.3.1). Genes: SAMN02745193_00197 (A0A1M7RQE4)
  O-phospho-L-homoserine + H2O = L-threonine + phosphate [RHEA:10840]

Not placed at a step:
Other members. Genes: SAMN02745193_02461 (A0A1M7SVM0)

Pathway: L-threonine biosynthesis (amino-acid biosynthesis) in Erythrobacter sanguineus.
